A KEGG organism pathway
Organism: Actinomyces capricornis (Prokaryotes > Bacteria > Actinomycetota > Actinomyces)
The steps and any description are KEGG's general ones. This genome's genes are matched to them by orthology.

[Reactions]
* Succinate + Quinone => Fumarate + Hydroquinone. Quinone + Succinate <=> Hydroquinone + Fumarate (R02164, EC 1.3.5.1). Catalysed by succinate dehydrogenase flavoprotein subunit: sdhA_1 (MANAM107_06270), sdhA_2 (MANAM107_17140); succinate dehydrogenase iron-sulfur subunit: MANAM107_06280, MANAM107_17150; succinate dehydrogenase cytochrome b subunit: MANAM107_06260, MANAM107_17130.
* Ubiquinone + NADH + H+ => Ubiquinol + NAD+. Ubiquinone + NADH + H+ + 4 H+ <=> Ubiquinol + NAD+ + 4 H+ (R11945, EC 7.1.1.2). Catalysed by NADH-quinone oxidoreductase subunit A: nuoA (MANAM107_05930); NADH-quinone oxidoreductase subunit B: nuoB (MANAM107_05920); NADH-quinone oxidoreductase subunit C: nuoC (MANAM107_05910); NADH-quinone oxidoreductase subunit D: nuoD2 (MANAM107_05900); NADH-quinone oxidoreductase subunit E: nuoE (MANAM107_05890); NADH-quinone oxidoreductase subunit F: nuoF (MANAM107_05880); NADH-quinone oxidoreductase subunit G: MANAM107_05870; NADH-quinone oxidoreductase subunit H: nuoH (MANAM107_05860); NADH-quinone oxidoreductase subunit I: MANAM107_05850; NADH-quinone oxidoreductase subunit J: MANAM107_05840; NADH-quinone oxidoreductase subunit K: nuoK (MANAM107_05830); NADH-quinone oxidoreductase subunit L: nuoL (MANAM107_05820); NADH-quinone oxidoreductase subunit M: MANAM107_05810; NADH-quinone oxidoreductase subunit N: nuoN (MANAM107_05800).

[Other genes on the map]
* ndh (MANAM107_20200): NADH dehydrogenase [K03885; EC 1.6.5.9]
* MANAM107_20720: putative integral membrane cytochrome D ubiquinol oxidase subunit I CydA [K00425; EC 7.1.1.7]
* cydB (MANAM107_20710): cytochrome c oxidase assembly protein [K00426; EC 7.1.1.7]
* atpA (MANAM107_17830): ATP synthase subunit alpha [K02111; EC 7.1.2.2, 7.2.2.1]
* atpD (MANAM107_17850): ATP synthase subunit beta [K02112; EC 7.1.2.2, 7.2.2.1]
* atpG (MANAM107_17840): ATP synthase gamma chain [K02115]
* atpH (MANAM107_17820): ATP synthase subunit delta [K02113]
* atpC (MANAM107_17860): ATP synthase F1 subunit epsilon [K02114]
* atpB (MANAM107_17790): ATP synthase subunit a [K02108]
* atpF (MANAM107_17810): ATP synthase subunit b [K02109]
* atpE (MANAM107_17800): ATP synthase subunit c [K02110]
* ppa (MANAM107_15550): inorganic pyrophosphatase [K01507; EC 3.6.1.1]
* ppk (MANAM107_15100): polyphosphate kinase [K00937; EC 2.7.4.1]
* ppk2 (MANAM107_21990): polyphosphate kinase [K22468; EC 2.7.4.34]

[Compounds on the reference map, across all species]
H2O; ATP; NAD+; NADH; Oxygen; ADP; Orthophosphate; Diphosphate; Succinate; H+; Fumarate; Triphosphate

This pathway is Oxidative phosphorylation - Actinomyces capricornis.
KEGG pathway acap00190
Class: Metabolism > Energy metabolism

[Modules complete in this genome]
* NADH:quinone oxidoreductase, prokaryotes (M00144)
* F-type ATPase, prokaryotes and chloroplasts (M00157)
